Chlorophyll biosynthesis in Sphingomonas spermidinifaciens

Class: Porphyrin-containing compound metabolism. Proteins placed by automatic annotation (unreviewed entries).

Member: magnesium-protoporphyrin IX monomethyl ester (oxidative) cyclase (EC 1.14.13.81). Genes: acsF (COC42_04550, A0A2A4B7L2)
  Mg-protoporphyrin IX 13-monomethyl ester + 3 NADPH + 3 O2 + 2 H(+) = 3,8-divinyl protochlorophyllide a + 3 NADP(+) + 5 H2O [RHEA:33235]
